A KEGG organism pathway
Organism: Micropruina glycogenica (Prokaryotes > Bacteria > Actinomycetota > Micropruina)
Genes are placed on KEGG's reference pathway by orthology. The organism may not use every step.

[Reaction sequence 1 (genes listed for only part of it)]
1. GTP => Formamidopyrimidine nucleoside triphosphate. GTP + H2O <=> Formamidopyrimidine nucleoside triphosphate (R00428, EC 3.5.4.16). Catalysed by GTP cyclohydrolase IA: folEA (MPLG2_3658).
2. Formamidopyrimidine nucleoside triphosphate => 2,5-Diaminopyrimidine nucleoside triphosphate. Formamidopyrimidine nucleoside triphosphate + H2O <=> 2,5-Diaminopyrimidine nucleoside triphosphate + Formate (R05046, EC 3.5.4.16). Catalysed by GTP cyclohydrolase IA: folEA.
3. 2,5-Diaminopyrimidine nucleoside triphosphate <=> 2,5-Diamino-6-(5'-triphosphoryl-3',4'-trihydroxy-2'-oxopentyl)-amino-4-oxopyrimidine (R05048, EC 3.5.4.16). Catalysed by GTP cyclohydrolase IA: folEA.
4. 2,5-Diamino-6-(5'-triphosphoryl-3',4'-trihydroxy-2'-oxopentyl)-amino-4-oxopyrimidine => 7,8-Dihydroneopterin 3'-triphosphate. 7,8-Dihydroneopterin 3'-triphosphate + H2O <=> 2,5-Diamino-6-(5'-triphosphoryl-3',4'-trihydroxy-2'-oxopentyl)-amino-4-oxopyrimidine (R04639, EC 3.5.4.16). Catalysed by GTP cyclohydrolase IA: folEA.
5. 7,8-Dihydroneopterin 3'-triphosphate => Dihydroneopterin phosphate. Reaction R04638. No gene is listed for this step.
6. Dihydroneopterin phosphate => 7,8-Dihydroneopterin. Reaction R04621. No gene is listed for this step.
  Alternative to steps 5-6: 7,8-Dihydroneopterin 3'-triphosphate => 7,8-Dihydroneopterin. 7,8-Dihydroneopterin 3'-triphosphate + 3 H2O <=> 7,8-Dihydroneopterin + 3 Orthophosphate (R04620, EC 3.1.3.1). Catalysed by alkaline phosphatase: MPLG2_1475, phoA (MPLG2_2809).
7. 7,8-Dihydroneopterin => 6-(Hydroxymethyl)-7,8-dihydropterin. 7,8-Dihydroneopterin <=> Glycolaldehyde + 6-(Hydroxymethyl)-7,8-dihydropterin (R03504, EC 4.1.2.25). Catalysed by 7,8-dihydroneopterin aldolase/epimerase/oxygenase: folB (MPLG2_3663).
8. 6-(Hydroxymethyl)-7,8-dihydropterin => 6-Hydroxymethyl-7,8-dihydropterin diphosphate. ATP + 6-(Hydroxymethyl)-7,8-dihydropterin <=> AMP + 6-Hydroxymethyl-7,8-dihydropterin diphosphate (R03503, EC 2.7.6.3). Catalysed by 2-amino-4-hydroxy-6-hydroxymethyldihydropteridine diphosphokinase: folK (MPLG2_3664).
9. From the product of step 7: 6-(Hydroxymethyl)-7,8-dihydropterin => Dihydropteroate. 6-(Hydroxymethyl)-7,8-dihydropterin + 4-Aminobenzoate <=> Dihydropteroate + H2O (R03066, EC 2.5.1.15). Catalysed by dihydropteroate synthase: folP (MPLG2_3337), folP (MPLG2_3662).
10. From the product of step 8: 6-Hydroxymethyl-7,8-dihydropterin diphosphate => Dihydropteroate. 6-Hydroxymethyl-7,8-dihydropterin diphosphate + 4-Aminobenzoate <=> Diphosphate + Dihydropteroate (R03067, EC 2.5.1.15). Catalysed by dihydropteroate synthase: folP.
11. Dihydropteroate => Dihydrofolate. ATP + Dihydropteroate + L-Glutamate <=> ADP + Orthophosphate + Dihydrofolate (R02237, EC 6.3.2.12, 6.3.2.17). Catalysed by dihydrofolate synthase / folylpolyglutamate synthase: folC (MPLG2_0584).
12. Dihydrofolate <=> Tetrahydrofolate. Tetrahydrofolate + NAD+ <=> Dihydrofolate + NADH + H+ (R00936, EC 1.5.1.3). Catalysed by dihydrofolate reductase: MPLG2_0443. Alternatively: Tetrahydrofolate + NADP+ <=> Dihydrofolate + NADPH + H+ (R00939, EC 1.5.1.3). Catalysed by dihydrofolate reductase: MPLG2_0443.

[Reaction sequence 2 (genes listed for only part of it)]
1. GTP => (8S)-3',8-Cyclo-7,8-dihydroguanosine 5'-triphosphate. GTP + S-Adenosyl-L-methionine + Reduced acceptor <=> (8S)-3',8-Cyclo-7,8-dihydroguanosine 5'-triphosphate + 5'-Deoxyadenosine + L-Methionine + Acceptor (R09394, EC 4.1.99.22). Catalysed by GTP 3',8-cyclase: moaA (MPLG2_3951).
2. (8S)-3',8-Cyclo-7,8-dihydroguanosine 5'-triphosphate => Precursor Z. (8S)-3',8-Cyclo-7,8-dihydroguanosine 5'-triphosphate + H2O <=> Precursor Z + Diphosphate (R11372, EC 4.6.1.17). Catalysed by cyclic pyranopterin monophosphate synthase: moaC (MPLG2_2606).
3. Precursor Z => Molybdopterin. Precursor Z + 2 Thiocarboxy-[sulfur-carrier protein] <=> Molybdopterin + 2 Sulfur-carrier protein (R09395, EC 2.8.1.12). Catalysed by molybdopterin synthase catalytic subunit: moaE (MPLG2_0018).
4. Molybdopterin => Adenylated molybdopterin. Reaction R09726. No gene is listed for this step.
5. Adenylated molybdopterin => Molybdoenzyme molybdenum cofactor. Adenylated molybdopterin + Molybdate <=> Molybdoenzyme molybdenum cofactor + AMP + H2O (R09735, EC 2.10.1.1). Catalysed by molybdopterin molybdotransferase: MPLG2_3822, moaE (MPLG2_2607).

[Further reactions]
  7,8-Dihydroneopterin => 7,8-Dihydroxanthopterin. 7,8-Dihydroneopterin + Oxygen <=> 7,8-Dihydroxanthopterin + Formate + Glycolaldehyde (R11037, EC 1.13.11.81). Catalysed by 7,8-dihydroneopterin aldolase/epimerase/oxygenase: folB.
  7,8-Dihydroneopterin <=> 7,8-Dihydromonapterin (R11073, EC 5.1.99.8). Catalysed by 7,8-dihydroneopterin aldolase/epimerase/oxygenase: folB.
  Dihydrofolate <=> Folate. Dihydrofolate + NAD+ <=> Folate + NADH + H+ (R02235, EC 1.5.1.3). Catalysed by dihydrofolate reductase: MPLG2_0443.
  Folate => Tetrahydrofolate. Tetrahydrofolate + 2 NAD+ <=> Folate + 2 NADH + 2 H+ (R00937, EC 1.5.1.3). Catalysed by dihydrofolate reductase: MPLG2_0443.
  Tetrahydrofolate <=> THF-L-glutamate. ATP + Tetrahydrofolate + L-Glutamate <=> ADP + Orthophosphate + THF-L-glutamate (R00942, EC 6.3.2.17). Catalysed by dihydrofolate synthase / folylpolyglutamate synthase: folC.
  Folate => Tetrahydrofolate. Tetrahydrofolate + 2 NADP+ <=> Folate + 2 NADPH + 2 H+ (R00940, EC 1.5.1.3). Catalysed by dihydrofolate reductase: MPLG2_0443.
  Dihydrofolate <=> Folate. Dihydrofolate + NADP+ <=> Folate + NADPH + H+ (R02236, EC 1.5.1.3). Catalysed by dihydrofolate reductase: MPLG2_0443.
  4a-Hydroxytetrahydrobiopterin => Dihydrobiopterin. 4a-Hydroxytetrahydrobiopterin <=> Dihydrobiopterin + H2O (R04734, EC 4.2.1.96). Catalysed by 4a-hydroxytetrahydrobiopterin dehydratase: MPLG2_1713, MPLG2_3879.
  7,8-Dihydrobiopterin => Tetrahydrobiopterin. Tetrahydrobiopterin + NADP+ <=> 7,8-Dihydrobiopterin + NADPH + H+ (R11765, EC 1.5.1.3). Catalysed by dihydrofolate reductase: MPLG2_0443.
  Chorismate => 4-Amino-4-deoxychorismate. Chorismate + L-Glutamine <=> 4-Amino-4-deoxychorismate + L-Glutamate (R01716, EC 2.6.1.85). Catalysed by para-aminobenzoate synthetase component II: pabA (MPLG2_2689); para-aminobenzoate synthetase component I: MPLG2_2169.
  4-Amino-4-deoxychorismate => 4-Aminobenzoate. 4-Amino-4-deoxychorismate <=> 4-Aminobenzoate + Pyruvate (R05553, EC 4.1.3.38). Catalysed by 4-amino-4-deoxychorismate lyase: MPLG2_1427.
  THF-polyglutamate <=> THF-polyglutamate. ATP + THF-polyglutamate(n) + L-Glutamate <=> ADP + Orthophosphate + THF-polyglutamate(n+1) (R04241, EC 6.3.2.17). Catalysed by dihydrofolate synthase / folylpolyglutamate synthase: folC.

Name of this pathway: Folate biosynthesis - Micropruina glycogenica
KEGG pathway mgg00790
Class: Metabolism > Metabolism of cofactors and vitamins

[Modules complete in this genome]
  Tetrahydrofolate biosynthesis, GTP => THF (M00126)
